A KEGG organism pathway
Organism: Callithrix jacchus (white-tufted-ear marmoset) (Eukaryotes > Animals > Mammals > Primates)
Derived from the reference map by orthology, which does not show that the pathway is active here.

Interactions and regulation (reference wiring, genes placed by orthology):
RORA/RORB/RORC is linked to NFIL3, BMAL1 and CRY2/CRY1 (relation type not given).
CREB1 is linked to PER1/PER2/PER3 (relation type not given).
NR1D1/NR1D2 is linked to NFIL3, BMAL1 and CRY2/CRY1 (relation type not given).
NFIL3 is linked to RORA/RORB/RORC, NR1D1/NR1D2 and PER1/PER2/PER3 (relation type not given).
BHLHE40/BHLHE41 is linked to BMAL1 (relation type not given).
DBP is linked to RORA/RORB/RORC, NR1D1/NR1D2 and PER1/PER2/PER3 (relation type not given).
The complex of CRY2/CRY1 + PER2 + CSNK1D/CSNK1E is linked to the complex of BMAL1 + CLOCK/NPAS2 (relation type not given).
The complex of BMAL1 + CLOCK/NPAS2 is linked to CRY2/CRY1, PER1/PER2/PER3, BHLHE40/BHLHE41, DBP and NR1D1/NR1D2 (relation type not given).
CSNK1D/CSNK1E is linked to PER1/PER2/PER3 (relation type not given).
The complex of RBX1 group (RBX1, CUL1, SKP1, 103796394 [RBX1], 100414523 [SKP1]) + BTRC/FBXW11 is linked to PER1/PER2/PER3 (relation type not given).
The complex of RBX1 group + FBXL21P is linked to CRY2/CRY1 (relation type not given).
FBXL21P is linked to FBXL3 (relation type not given).
The complex of RBX1 group + FBXL3 is linked to CRY2/CRY1 (relation type not given).
PRKAA1 group (PRKAA1, PRKAA2, PRKAB2, PRKAB1, PRKAG2, PRKAG1, PRKAG3) is linked to CRY2/CRY1 (relation type not given).

Genes:
CLOCK (100407407): circadian locomoter output cycles protein kaput isoform X1 [K02223; EC 2.3.1.48]
CRY2 (100404450): cryptochrome [K02295]
CRY1 (100408307): cryptochrome [K02295]
BMAL1 (100396695): basic helix-loop-helix ARNT-like protein 1 isoform X1 [K02296]
PER2 (100410942): period circadian protein homolog 2 isoform X2 [K02633]
SKP1 (100398187): S-phase kinase-associated protein 1 [K03094]
100414523: S-phase kinase-associated protein 1-like [K03094]
CUL1 (100395702): cullin-1 [K03347]
BTRC (100389218): F-box/WD repeat-containing protein 1A isoform X1 [K03362]
FBXW11 (100402300): F-box/WD repeat-containing protein 11 isoform X2 [K03362]
NR1D1 (100408635): nuclear receptor subfamily 1 group D member 1 [K03728]
BHLHE40 (100388039): class E basic helix-loop-helix protein 40 [K03729]
BHLHE41 (118144172): class E basic helix-loop-helix protein 41 [K03730]
RBX1 (100391523): E3 ubiquitin-protein ligase RBX1 [K03868; EC 2.3.2.32]
103796394: E3 ubiquitin-protein ligase RBX1-like [K03868; EC 2.3.2.32]
CREB1 (100407681): cyclic AMP-responsive element-binding protein 1 isoform X1 [K05870]
PRKAA1 (100385413): 5'-AMP-activated protein kinase catalytic subunit alpha-1 isoform X1 [K07198; EC 2.7.11.31]
PRKAA2 (100396565): 5'-AMP-activated protein kinase catalytic subunit alpha-2 isoform X1 [K07198; EC 2.7.11.31]
PRKAB2 (100406673): 5'-AMP-activated protein kinase subunit beta-2 isoform X3 [K07199]
PRKAB1 (100409760): 5'-AMP-activated protein kinase subunit beta-1 [K07199]
PRKAG2 (100386781): 5'-AMP-activated protein kinase subunit gamma-2 isoform X6 [K07200]
PRKAG1 (100390042): 5'-AMP-activated protein kinase subunit gamma-1 isoform X1 [K07200]
PRKAG3 (100394141): 5'-AMP-activated protein kinase subunit gamma-3 isoform X5 [K07200]
NR1D2 (100386255): nuclear receptor subfamily 1 group D member 2 [K08531]
RORA (100390648): nuclear receptor ROR-alpha isoform X5 [K08532]
RORB (100405410): nuclear receptor ROR-beta isoform X3 [K08533]
RORC (100393008): nuclear receptor ROR-gamma isoform X2 [K08534]
CSNK1D (100395325): casein kinase I isoform X2 [K08959; EC 2.7.11.1]
CSNK1E (100407384): casein kinase I isoform X1 [K08960; EC 2.7.11.1]
NPAS2 (100415159): neuronal PAS domain-containing protein 2 isoform X7 [K09026]
DBP (100403666): D site-binding protein [K09056]
NFIL3 (100395886): nuclear factor interleukin-3-regulated protein [K09059]
FBXL3 (100413726): F-box/LRR-repeat protein 3 isoform X1 [K10269]
FBXL21P (100396615): putative F-box/LRR-repeat protein 21 [K10287]
PER1 (100390005): period circadian protein homolog 1 isoform X1 [K21944]
PER3 (100394501): period circadian protein homolog 3 isoform X3 [K21945]

The pathway described above: Circadian rhythm - Callithrix jacchus (white-tufted-ear marmoset)
KEGG pathway cjc04710
Class: Organismal Systems > Environmental adaptation
